Ribosome 50S subunit in Chitinimonas arctica R3-44

Genome GCF_007431345.1 (Betaproteobacteria); 33 of 33 orthologous groups present.

- RplA, Ribosomal protein L1 (COG0081): FNU76_RS08450 (WP_144277789.1, 232 aa)
- RplB, Ribosomal protein L2 (COG0090): FNU76_RS08385 (WP_144277779.1, 276 aa)
- RplC, Ribosomal protein L3 (COG0087): FNU76_RS08400 (WP_144277781.1, 214 aa)
- RplD, Ribosomal protein L4 (COG0088): FNU76_RS08395 (WP_144280612.1, 207 aa)
- RplE, Ribosomal protein L5 (COG0094): FNU76_RS08340 (WP_144277770.1, 179 aa)
- RplF, Ribosomal protein L6P/L9E (COG0097): FNU76_RS08325 (WP_144277767.1, 177 aa)
- RplI, Ribosomal protein L9 (COG0359): FNU76_RS04610 (WP_143856615.1, 150 aa)
- RplJ, Ribosomal protein L10 (COG0244): FNU76_RS08445 (WP_144277788.1, 177 aa)
- RplK, Ribosomal protein L11 (COG0080): FNU76_RS08455 (WP_144277790.1, 143 aa)
- RplL, Ribosomal protein L7/L12 (COG0222): FNU76_RS08440 (WP_144277787.1, 122 aa)
- RplM, Ribosomal protein L13 (COG0102): FNU76_RS16530 (WP_144279208.1, 142 aa)
- RplN, Ribosomal protein L14 (COG0093): FNU76_RS08350 (WP_144277772.1, 122 aa)
- RplO, Ribosomal protein L15 (COG0200): FNU76_RS08305 (WP_144277763.1, 144 aa)
- RplP, Ribosomal protein L16/L10AE (COG0197): FNU76_RS08365 (WP_144277775.1, 138 aa)
- RplQ, Ribosomal protein L17 (COG0203): FNU76_RS08270 (WP_144277758.1, 129 aa)
- RplR, Ribosomal protein L18 (COG0256): FNU76_RS08320 (WP_144277766.1, 117 aa)
- RplS, Ribosomal protein L19 (COG0335): FNU76_RS08190 (WP_144277742.1, 126 aa)
- RplT, Ribosomal protein L20 (COG0292): FNU76_RS15625 (WP_144279057.1, 119 aa)
- RplU, Ribosomal protein L21 (COG0261): FNU76_RS09770 (WP_144280626.1, 103 aa)
- RplV, Ribosomal protein L22 (COG0091): FNU76_RS08375 (WP_144277777.1, 109 aa)
- RplW, Ribosomal protein L23 (COG0089): FNU76_RS08390 (WP_144277780.1, 101 aa)
- RplX, Ribosomal protein L24 (COG0198): FNU76_RS08345 (WP_144277771.1, 105 aa)
- RplY, Ribosomal protein L25 (general stress protein Ctc) (COG1825): FNU76_RS08725 (WP_144277834.1, 199 aa)
- RpmA, Ribosomal protein L27 (COG0211): FNU76_RS09765 (WP_144278021.1, 90 aa)
- RpmB, Ribosomal protein L28 (COG0227): FNU76_RS14015 (WP_144278776.1, 77 aa)
- RpmC, Ribosomal protein L29 (COG0255): FNU76_RS08360 (WP_144277774.1, 62 aa)
- RpmD, Ribosomal protein L30/L7E (COG1841): FNU76_RS08310 (WP_144277764.1, 61 aa)
- RpmE, Ribosomal protein L31 (COG0254): FNU76_RS04970 (WP_143856676.1, 87 aa)
- RpmF, Ribosomal protein L32 (COG0333): FNU76_RS16855 (WP_028447854.1, 59 aa)
- RpmG, Ribosomal protein L33 (COG0267): FNU76_RS14010 (WP_144280681.1, 51 aa)
- RpmH, Ribosomal protein L34 (COG0230): FNU76_RS11145 (WP_072426848.1, 44 aa)
- RpmI, Ribosomal protein L35 (COG0291): FNU76_RS15620 (WP_028445459.1, 66 aa)
- RpmJ, Ribosomal protein L36 (COG0257): FNU76_RS08295 (WP_072428311.1, 37 aa)
